# Nicotinate and nicotinamide metabolism - Jannaschia ovalis
KEGG pathway jov00760
Organism: Jannaschia ovalis (Prokaryotes > Bacteria > Alphaproteobacteria > Jannaschia)
Derived from the reference map by orthology, which does not show that the pathway is active here.
Only part of this genome's gene assignments is listed here.
Class: Metabolism > Metabolism of cofactors and vitamins

[Reactions]
Nicotinate D-ribonucleotide <=> Nicotinate. Nicotinate D-ribonucleotide + Diphosphate + ADP + Orthophosphate <=> Nicotinate + 5-Phospho-alpha-D-ribose 1-diphosphate + ATP + H2O + H+ (R01724, EC 6.3.4.21). Catalysed by nicotinate phosphoribosyltransferase: pncB (P8627_04085).
Nicotinate D-ribonucleotide => Nicotinate D-ribonucleoside. Nicotinate D-ribonucleotide + H2O <=> Nicotinate D-ribonucleoside + Orthophosphate (R03346, EC 3.1.3.5). Catalysed by 5'/3'-nucleotidase: surE (P8627_15000).
Nicotinate D-ribonucleoside <=> Nicotinate. Nicotinate D-ribonucleoside + Orthophosphate <=> Nicotinate + alpha-D-Ribose 1-phosphate + H+ (R02295, EC 2.4.2.1). Catalysed by purine-nucleoside phosphorylase: deoD (P8627_07340).
Deamino-NAD+ => Nicotinate D-ribonucleotide. Deamino-NAD+ + H2O <=> AMP + Nicotinate D-ribonucleotide (R03004, EC 3.6.1.22, 3.6.1.9). Catalysed by NAD+ diphosphatase: nudC (P8627_04270); nucleoside triphosphate diphosphatase: mazG (P8627_15895).
Nicotinamide => Nicotinate. Nicotinamide + H2O <=> Nicotinate + Ammonia (R01268, EC 3.5.1.19). Catalysed by nicotinamidase/pyrazinamidase: pncA (P8627_04095).
NAD+ => Nicotinamide D-ribonucleotide. NAD+ + H2O <=> AMP + Nicotinamide D-ribonucleotide (R00103, EC 3.6.1.22, 3.6.1.9). Catalysed by NAD+ diphosphatase: nudC; nucleoside triphosphate diphosphatase: mazG.
Nicotinamide D-ribonucleotide => Nicotinamide-beta-riboside. Nicotinamide D-ribonucleotide + H2O <=> Nicotinamide-beta-riboside + Orthophosphate (R02323, EC 3.1.3.5). Catalysed by 5'/3'-nucleotidase: surE.
Nicotinamide-beta-riboside <=> Nicotinamide. Nicotinamide-beta-riboside + Orthophosphate <=> Nicotinamide + alpha-D-Ribose 1-phosphate (R02294, EC 2.4.2.1). Catalysed by purine-nucleoside phosphorylase: deoD.
